Clusters of the STRING functional association network
Organism: Mammaliicoccus sciuri

Mostly uncharacterized, incl. Epoxyqueuosine reductase activity, and RNA-DNA hybrid ribonuclease activity: ARB39863.1, ARB39864.1, queH, ARB39910.1, ARB40029.1, ARB40030.1, ARB40031.1, rnhB, ylqF, ARB40938.1, ARB40939.1
Mixed, incl. Epoxyqueuosine reductase activity, and RNA-DNA hybrid ribonuclease activity: queH, ARB39910.1, rnhB, ylqF, ARB40938.1, ARB40939.1
Mixed, incl. Thiamine pyrophosphate enzyme, central domain, and MarR-type HTH domain: ARB39863.1, ARB39864.1, ARB40029.1, ARB40030.1, ARB40031.1
Mixed, incl. ATP-grasp domain: B5728_05090, ARB40196.1, ARB40197.1, ARB40198.1, ARB40199.1
Mostly uncharacterized, incl. CoA-binding, and Citrate transport: B5728_00730, ARB41520.1, ARB39837.1, ARB39843.1, rex, tatC, ARB40273.1, ARB40274.1, ARB40275.1, B5728_12580, ARB41506.1
Mixed, incl. CoA-binding, and Sulfurtransferase TusA: rex, tatC, ARB40273.1, ARB40274.1, ARB40275.1
Mostly uncharacterized, incl. Choline metabolic process, and Oxidoreductase family, C-terminal alpha/beta domain: B5728_02515, ARB39808.1, ARB39809.1, ARB39810.1, ARB39811.1, ARB39812.1, ARB39813.1, ARB39828.1, betB, betA, ARB40309.1, ARB40310.1, rnz, B5728_09360, ARB40849.1, ARB41399.1, ARB41400.1, ARB41401.1, ARB41402.1, ARB41403.1, ARB41404.1, B5728_12815, ARB41406.1, ARB41407.1, ARB41408.1, B5728_13400
Mixed, incl. Betaine-aldehyde dehydrogenase activity, and Oxidoreductase family, C-terminal alpha/beta domain: B5728_02515, ARB39808.1, ARB39809.1, ARB39810.1, ARB39811.1, ARB39812.1, ARB39813.1, ARB39828.1, betB, betA, ARB40309.1, ARB40310.1, B5728_13400
Mixed, incl. Oxidoreductase family, C-terminal alpha/beta domain, and Carbon utilization: B5728_02515, ARB39808.1, ARB39809.1, ARB39810.1, ARB39811.1, ARB39812.1, ARB39813.1
Mostly uncharacterized, incl. tRNA 3-end processing, and Sodium/hydrogen exchanger family: rnz, ARB41399.1, ARB41400.1, ARB41401.1, ARB41402.1, ARB41403.1, ARB41404.1, B5728_12815, ARB41406.1, ARB41407.1, ARB41408.1
Mixed, incl. glyceraldehyde-3-phosphate dehydrogenase (NAD+) (non-phosphorylating) activity, and GNAT domain: ARB41399.1, ARB41400.1, ARB41401.1, ARB41402.1, ARB41404.1
Mixed, incl. Polysaccharide biosynthetic process, and CDP-Glycerol:Poly(glycerophosphate) glycerophosphotransferase: ARB40054.1, ARB40119.1, ybaK, B5728_06160, ARB40366.1, B5728_09555, B5728_10000, B5728_10010, ARB40956.1, ARB40957.1, ARB41107.1, ARB41109.1, B5728_10965, B5728_10995, B5728_11005, ARB41116.1, ARB41117.1, ARB41118.1, ARB41119.1, tagD, B5728_11055, ARB41125.1, ARB41126.1, tagH, B5728_11105, ARB41345.1, B5728_12440, ARB41347.1, ARB41348.1, ARB41491.1, ARB41492.1, ARB41493.1, ARB41494.1, B5728_13410, ARB41497.1, ARB41498.1, B5728_13430, ARB41596.1, ARB41500.1, ARB41501.1, galU, ARB41503.1
Mixed, incl. Polysaccharide biosynthetic process, and CDP-Glycerol:Poly(glycerophosphate) glycerophosphotransferase: ARB40054.1, ybaK, B5728_06160, ARB40366.1, B5728_09555, B5728_10000, ARB41109.1, B5728_10965, B5728_10995, B5728_11005, ARB41116.1, ARB41117.1, ARB41118.1, ARB41119.1, tagD, B5728_11055, ARB41125.1, ARB41126.1, tagH, B5728_11105, ARB41491.1, ARB41492.1, ARB41493.1, ARB41494.1, B5728_13410, ARB41497.1, ARB41498.1, B5728_13430, ARB41596.1, ARB41500.1, ARB41501.1, galU, ARB41503.1
Mixed, incl. CDP-Glycerol:Poly(glycerophosphate) glycerophosphotransferase , and ABC-2 type transporter: ybaK, B5728_06160, ARB40366.1, B5728_09555, B5728_10000, ARB41109.1, B5728_10965, B5728_10995, ARB41117.1, ARB41118.1, ARB41119.1, tagD, B5728_11055, ARB41125.1, ARB41126.1, tagH, B5728_11105
Mixed, incl. CDP-Glycerol:Poly(glycerophosphate) glycerophosphotransferase , and ABC-2 type transporter: B5728_06160, ARB40366.1, B5728_10000, ARB41109.1, B5728_10965, ARB41117.1, ARB41118.1, ARB41119.1, tagD, ARB41125.1, ARB41126.1, tagH
ABC-2 type transporter, and Teichoic acid transport: B5728_06160, ARB40366.1, ARB41109.1, B5728_10965, ARB41126.1, tagH
CDP-Glycerol:Poly(glycerophosphate) glycerophosphotransferase , and Cytidyltransferase-like domain: ARB41117.1, ARB41118.1, ARB41119.1, tagD, ARB41125.1
Mixed, incl. Queuosine biosynthesis, and DNA helicase complex: B5728_07455, mreC, mreD, ARB40540.1, rpmA, ARB41559.1, obgE, ruvB, queA, tgt
Polysaccharide biosynthetic process, and Glycosyl transferases group 1: ARB40054.1, B5728_11005, ARB41116.1, ARB41491.1, ARB41492.1, ARB41493.1, ARB41494.1, B5728_13410, ARB41497.1, ARB41498.1, B5728_13430, ARB41596.1, ARB41500.1, ARB41501.1, galU, ARB41503.1
Mixed, incl. Glycosyl transferases group 1, and Glycosylation: ARB41491.1, ARB41492.1, ARB41493.1, ARB41494.1, B5728_13410, ARB41497.1, ARB41498.1
Regulation of cell shape, and GTPase activity: mreC, mreD, ARB40540.1, rpmA, obgE
Cellular carbohydrate biosynthetic process: ARB40054.1, B5728_13430, ARB41596.1, ARB41500.1, ARB41501.1, galU, ARB41503.1
Mixed, incl. Bacterial SH3 domain homologues, and Guanine phosphoribosyltransferase activity: B5728_10010, ARB40956.1, ARB40957.1, ARB41345.1, B5728_12440, ARB41347.1, ARB41348.1
Import across plasma membrane, and Lactose metabolic process: B5728_00010, ARB39437.1, B5728_00085, celC, celB-2, ARB39449.1, B5728_00260, ARB39475.1, mtlD, ARB39505.1, treB, B5728_01925, B5728_01935, ARB39748.1, ARB39749.1, ARB39788.1, ARB39836.1, ARB39878.1, ARB39879.1, ARB39880.1, B5728_02990, ARB39882.1, ARB39883.1, ARB39884.1, ARB39885.1, ARB39940.1, ARB39941.1, ARB39942.1, ARB39943.1, ARB39944.1, B5728_04120, ARB40045.1, ARB40046.1, ARB40629.1, ARB40742.1, ARB40775.1, lacD, ARB40777.1, lacB, ARB40779.1, ARB41569.1, ARB40815.1, ptsP, ARB41083.1, ARB41387.1, pfkB, ARB41389.1, celB-3, ARB41447.1, celC-2, ARB41449.1, ARB41450.1, celB, ARB41465.1, ARB41466.1, srlA, ARB41468.1, ARB41469.1, ARB41470.1
Import across plasma membrane, and Hydrolase activity, hydrolyzing O-glycosyl compounds: B5728_00010, ARB39437.1, B5728_00085, celC, celB-2, ARB39449.1, B5728_00260, ARB39475.1, mtlD, ARB39505.1, treB, B5728_01925, B5728_01935, ARB39748.1, ARB39749.1, ARB39788.1, ARB39836.1, ARB39940.1, ARB39941.1, ARB39942.1, ARB39943.1, ARB39944.1, B5728_04120, ARB40045.1, ARB40046.1, ARB40629.1, ARB40742.1, ARB40775.1, ARB40815.1, ptsP, ARB41083.1, ARB41387.1, pfkB, celB-3, ARB41447.1, celC-2, ARB41449.1, ARB41450.1, celB, ARB41465.1, ARB41466.1, srlA, ARB41468.1, ARB41469.1, ARB41470.1
Phosphotransferase system (PTS), and PRD domain: B5728_00010, ARB39437.1, B5728_00085, celC, celB-2, ARB39449.1, B5728_00260, ARB39475.1, mtlD, ARB39505.1, treB, B5728_01925, B5728_01935, ARB39748.1, ARB39749.1, ARB39788.1, ARB39836.1, ARB39940.1, ARB39941.1, ARB39942.1, ARB39943.1, ARB39944.1, B5728_04120, ARB40045.1, ARB40046.1, ARB40629.1, ARB40742.1, ARB40775.1, ARB40815.1, ptsP, ARB41083.1, ARB41387.1, pfkB, celB-3, ARB41447.1, celC-2, ARB41449.1, ARB41450.1, celB
Mixed, incl. Phosphotransferase system, and PRD domain: B5728_00010, ARB39437.1, B5728_00260, ARB39475.1, mtlD, ARB39505.1, treB, B5728_01925, ARB39748.1, ARB39749.1, ARB39788.1, ARB39836.1, ARB39940.1, ARB39941.1, ARB39942.1, ARB39943.1, ARB39944.1, ARB40629.1, ARB40742.1, ARB40775.1, ARB40815.1, ptsP, ARB41083.1, ARB41387.1, pfkB
Mixed, incl. Phosphoenolpyruvate-dependent sugar phosphotransferase system, EIIA 2, and Ascorbate and aldarate metabolism: B5728_00260, ARB39475.1, mtlD, ARB39788.1, ARB39940.1, ARB39941.1, ARB39942.1, ARB39943.1, ARB39944.1, ptsP, ARB41083.1, ARB41387.1, pfkB
Mixed, incl. Fructose transmembrane transport, and Phosphofructokinase activity: ARB39788.1, ARB39943.1, ptsP, ARB41083.1, ARB41387.1, pfkB
Phosphotransferase system, EIIB, and Hexosaminidase activity: B5728_00010, ARB39437.1, ARB39505.1, treB, B5728_01925, ARB39748.1, ARB39749.1, ARB39836.1, ARB40629.1, ARB40742.1, ARB40815.1
Phosphotransferase system, EIIB, and Phosphoenolpyruvate-dependent sugar phosphotransferase system, EIIA 1: B5728_00010, ARB39437.1, ARB39505.1, ARB40629.1, ARB40742.1, ARB40815.1
Starch and sucrose metabolism: B5728_00085, celC, celB-2, ARB39449.1, B5728_01935, B5728_04120, ARB40045.1, ARB40046.1, celB-3, celC-2, celB
Starch and sucrose metabolism: B5728_04120, ARB40045.1, ARB40046.1, celB-3, celC-2, celB
Mixed, incl. D-glucosamine PTS permease activity, and NAD dependent epimerase/dehydratase family: ARB41465.1, ARB41466.1, srlA, ARB41468.1, ARB41470.1
Lactose metabolic process, and Fructose and mannose metabolism: ARB39878.1, ARB39879.1, ARB39880.1, B5728_02990, ARB39882.1, ARB39883.1, ARB39884.1, ARB39885.1, lacD, ARB40777.1, lacB, ARB40779.1, ARB41569.1, ARB41389.1
Mixed, incl. PTS system fructose IIA component, and D-glucosamine PTS permease activity: ARB39879.1, B5728_02990, ARB39882.1, ARB39883.1, ARB39884.1
Lactose catabolic process: lacD, ARB40777.1, lacB, ARB40779.1, ARB41569.1
Mixed, incl. Magnesium ion transport, and ROK family: ARB40044.1, ARB40047.1, corA, ARB40050.1, ARB40051.1
Aminoacyl-tRNA biosynthesis, and Ribonuclease III family: B5728_00640, rlmB, mrnC, cysS, gltX, metG, msrA, gatC, gatA, gatB, leuS, tyrS, valS, ARB40532.1, B5728_07435, dtd, ARB40552.1, hisS, aspS, ARB40555.1, glyQS, asnC, parC, proS, ileS, pheT, pheS, trpS
N-acetylneuraminate metabolic process, and Sodium:solute symporter family: nagB, nanE, B5728_04435, nanA, B5728_04455, nagA
